MapMan bin: Lipid metabolism > phytosterols > campesterol synthesis > sterol delta24 reductase
Species: Chondrus crispus
Database: MapMan bin assignment (Mercator4 X4, Ensembl Plants 39)
Identifier: 5.5.1.7
Parent bin: Lipid metabolism > phytosterols > campesterol synthesis

Genes assigned to this bin (1):
- CHC_T00002789001 (hypothetical protein)
